Organism: Solilutibacter pythonis. Proteins placed by automatic annotation (unreviewed entries).

Member: UDP-N-acetylglucosamine diphosphorylase (EC 2.7.7.23); glucosamine-1-phosphate N-acetyltransferase (EC 2.3.1.157). Genes: glmU (EBB59_07715, A0A3M2HSW1)
  N-acetyl-alpha-D-glucosamine 1-phosphate + UTP + H(+) = UDP-N-acetyl-alpha-D-glucosamine + diphosphate [RHEA:13509]
  alpha-D-glucosamine 1-phosphate + acetyl-CoA = N-acetyl-alpha-D-glucosamine 1-phosphate + CoA + H(+) [RHEA:13725]
Member: UDP-3-O-(3-hydroxymyristoyl)glucosamine N-acyltransferase (EC 2.3.1.191). Genes: lpxD (EBB59_08320, A0A3M2HY88)
  a UDP-3-O-[(3R)-3-hydroxyacyl]-alpha-D-glucosamine + a (3R)-hydroxyacyl-[ACP] = a UDP-2-N,3-O-bis[(3R)-3-hydroxyacyl]-alpha-D-glucosamine + holo-[ACP] + H(+) [RHEA:53836]
Member: lipid-A-disaccharide synthase (EC 2.4.1.182). Genes: lpxB (EBB59_08335, A0A3M2HTY5)
  a lipid X + a UDP-2-N,3-O-bis[(3R)-3-hydroxyacyl]-alpha-D-glucosamine = a lipid A disaccharide + UDP + H(+) [RHEA:67828]

Pathway: LPS lipid A biosynthesis (bacterial outer membrane biogenesis) in Solilutibacter pythonis.
